Galactose degradation II

Organism: Nicotiana attenuata
Source: Plant Reactome R-NAT-1119452; GO: beta-D-galactose catabolic process via UDP-galactose, Leloir pathway (GO:0033499)

Inferred computationally, by protein orthology, from the curated rice pathway; names of forms and residue numbers follow that pathway's proteins.

Parent pathway: Carbohydrate metabolism

Steps, following the curated links (steps without a link are placed after those that make their inputs), forming a cycle whose starting point here is arbitrary:

(1) UTP--glucose-1-phosphate uridylyltransferase
Inputs: PPi + UDP-Glc
Outputs: G1P + UTP
Location: cytosol
Enzyme or catalyst: UTP--glucose-1-phosphate uridylyltransferase, UTP:glucose-1-phosphate uridylyltransferase activity (EC 2.7.7.9)
Where:
  UDP-Glc = UDP-alpha-D-glucose(2-)
  G1P = alpha-D-glucose 1-phosphate(2-)
  UTP--glucose-1-phosphate uridylyltransferase = any of LOC109216357, Homologues of UTP--glucose-1-phosphate uridylyltransferase (LOC_OS09G38030.1)
  Homologues of UTP--glucose-1-phosphate uridylyltransferase (LOC_OS09G38030.1) = any of LOC109216357, A4A49_29600
Follows, from another pathway: Phosphoglucomutase (in Starch biosynthesis)
Next: step 3, step 2
Leads on, in another pathway, to: Phosphoglucomutase (in Starch biosynthesis); Sucrose-phosphate synthase (in Sucrose biosynthesis); Phosphoglucomutase (plastid stroma) (in Starch biosynthesis)

(2) UDP-glucose 4-epimerase
Inputs: UDP-Gal
Outputs: UDP-Glc
Location: cytosol
Enzyme or catalyst: UDP-glucose 4-epimerase, UDP-glucose 4-epimerase activity (EC 5.1.3.2)
Where:
  UDP-Gal = UDP-alpha-D-galactose(2-)
  UDP-glucose 4-epimerase = any of UGE1, Homologues of NAD dependent epimerase/dehydratase family protein (LOC_OS09G15420.1)
  Homologues of NAD dependent epimerase/dehydratase family protein (LOC_OS09G15420.1) = any of UGE2, UGE5
Next: step 3, step 1

(3) Sucrose synthase
Inputs: Fru + UDP-Glc
Outputs: Suc + UDP
Location: cytosol
Enzyme or catalyst: sucrose synthase, sucrose synthase activity (EC 2.4.1.13)
Where:
  Fru = D-fructose
  Suc = sucrose
  sucrose synthase = any of Homologues of sucrose synthase (LOC_OS07G42490.1), SUS7, SUS2_1
  Homologues of sucrose synthase (LOC_OS07G42490.1) = any of SUSY, SUS2_2
Next: step 1

(4) Galactokinase
Inputs: ATP + Gal
Outputs: Gal1P + ADP
Location: cytosol
Enzyme or catalyst: Homologues of GHMP kinases ATP-binding protein (LOC_OS03G61710.1), galactokinase activity (EC 2.7.1.6)
Where:
  Gal = aldehydo-D-galactose
  Gal1P = alpha-D-galactose 1-phosphate
  Homologues of GHMP kinases ATP-binding protein (LOC_OS03G61710.1) = any of GAL1_0, LOC109217520

Participating genes (11): A4A49_29600, GAL1_0, LOC109216357, LOC109217520, SUS2_1, SUS2_2, SUS7, SUSY, UGE1, UGE2, UGE5